Virion - Herpesvirus - Varroa destructor (honeybee mite)
KEGG pathway vde03266
Organism: Varroa destructor (honeybee mite) (Eukaryotes > Animals > other Arthropods > Chelicerates)
Genes are placed on KEGG's reference pathway by orthology. The organism may not use every step.
Class: Genetic Information Processing > Information processing in viruses

## Genes
* 111243342: insulin-degrading enzyme-like [K01408; EC 3.4.24.56]
* 111244578: insulin-degrading enzyme-like isoform X1 [K01408; EC 3.4.24.56]
* 111245308: nardilysin-like isoform X1 [K01408; EC 3.4.24.56]
* 111246384: insulin-degrading enzyme-like isoform X1 [K01408; EC 3.4.24.56]
* 111255291: insulin-degrading enzyme-like [K01408; EC 3.4.24.56]
* Ide (111249273): insulin-degrading enzyme-like [K01408; EC 3.4.24.56]
* 111242942: insulin-degrading enzyme-like [K01408; EC 3.4.24.56]
* Lerp (111246343): cation-independent mannose-6-phosphate receptor-like [K06564]
